Organism: Methanobrevibacter arboriphilus JCM 13429 = DSM 1125. Proteins placed by automatic annotation (unreviewed entries).

Sub-pathway: D-glyceraldehyde 3-phosphate and acetaldehyde from 2-deoxy-alpha-D-ribose 1-phosphate
Step 2 of 2: deoxyribose-phosphate aldolase (EC 4.1.2.4). Genes: deoC (MBBAR_4c00450, A0A1V6N3P1)
  2-deoxy-D-ribose 5-phosphate = D-glyceraldehyde 3-phosphate + acetaldehyde [RHEA:12821]

Pathway: 2-deoxy-D-ribose 1-phosphate degradation (carbohydrate degradation) in Methanobrevibacter arboriphilus JCM 13429 = DSM 1125.
